# Starch and sucrose metabolism - Quatrionicoccus australiensis
KEGG pathway qau00500
Organism: Quatrionicoccus australiensis (Prokaryotes > Bacteria > Betaproteobacteria > Quatrionicoccus)
Projected from a reference pathway through KEGG orthologs, so not all of it need apply to this organism.
Class: Metabolism > Carbohydrate metabolism

## Reactions
- D-Glucose 1-phosphate => UDP-glucose. UTP + D-Glucose 1-phosphate <=> Diphosphate + UDP-glucose (R00289, EC 2.7.7.9). Catalysed by UTP--glucose-1-phosphate uridylyltransferase: galU (KI612_12190).
- D-Glucose 1-phosphate <=> D-Glucose 6-phosphate (R08639, EC 5.4.2.2). Catalysed by phosphoglucomutase: pgm (KI612_13465); phosphomannomutase / phosphoglucomutase: KI612_13345.
- D-Glucose 1-phosphate => CDP-glucose. CTP + D-Glucose 1-phosphate <=> Diphosphate + CDP-glucose (R00956, EC 2.7.7.33). Catalysed by glucose-1-phosphate cytidylyltransferase: rfbF (KI612_04145).
- D-Glucose 6-phosphate <=> D-Fructose 6-phosphate (R00771, EC 5.3.1.9). Catalysed by glucose-6-phosphate isomerase: pgi (KI612_17205).
- D-Fructose => D-Fructose 6-phosphate. ATP + D-Fructose <=> ADP + D-Fructose 6-phosphate (R00760, EC 2.7.1.4). Catalysed by fructokinase: KI612_00165.
